FMN biosynthesis in Vigna unguiculata

Class: Cofactor biosynthesis. Proteins placed by automatic annotation (unreviewed entries).

Other members. Genes: DEO72_LG2g4637 (A0A4D6L7A1)
